Proteus terrae subsp. cibarius SDQ8C180-2T

Carbohydrate-active enzymes of this genome, by CAZy family (locus or protein name [GenBank protein]).
Taxonomy ID: 626774
Lineage: cellular organisms; Bacteria; Pseudomonadati; Pseudomonadota; Gammaproteobacteria; Enterobacterales; Morganellaceae; Proteus; Proteus terrae
Glycoside Hydrolases (GH) in 25 proteins; GlycosylTransferases (GT) in 39 proteins; Polysaccharide Lyases (PL) in 2 proteins; Carbohydrate Esterases (CE) in 3 proteins; Auxiliary Activitys (AA) in 1 proteins; Carbohydrate-Binding Modules (CBM) in 5 proteins

GH3
  KDN45_06705 (NagZ) [UAX03038.1]
GH4
  KDN45_02175 [UAX02205.1]
  KDN45_17170 [UAX01686.1]
  KDN45_14245 [UAX01157.1]
GH8
  KDN45_17815 [UAX01802.1]
GH13
  KDN45_16585 [UAX01576.1]
GH23
  KDN45_02890 (SltY) [UAX02342.1]
  KDN45_04245 (MltC) [UAX02593.1]
  KDN45_12020 (MltF) [UAX00747.1]
GH23+CBM50+CBM50
  KDN45_03965 (MltD) [UAX02546.1]
GH24
  KDN45_06840 [UAX03063.1]
GH32
  KDN45_08430 [UAX03359.1]
  KDN45_13405 [UAX01006.1]
GH33
  KDN45_17045 [UAX01663.1]
GH73
  KDN45_10415 (FlgJ) [UAX00468.1]
GH102
  KDN45_14005 (MltA) [UAX01114.1]
GH103
  KDN45_08780 [UAX03421.1]
GH105
  KDN45_12965 [UAX00921.1]
GH154
  KDN45_13030 [UAX00933.1]
GHnc
  KDN45_18655 [UAX03651.1]
  KDN45_15710 [UAX01413.1]
  KDN45_14690 [UAX01236.1]
  KDN45_06665 (MltG) [UAX03030.1]
GT2
  KDN45_07185 (ArnC) [UAX03127.1]
  KDN45_17785 (BcsA) [UAX01797.1]
  KDN45_00410 [UAX01905.1]
  KDN45_00145 [UAX01853.1]
  KDN45_18955 [UAX03698.1]
  KDN45_12830 (BcsA) [UAX00895.1]
  KDN45_15335 [UAX01345.1]
GT4
  KDN45_00160 [UAX01856.1]
  KDN45_00120 [UAX01848.1]
  KDN45_18920 [UAX03692.1]
  KDN45_00165 [UAX01857.1]
  KDN45_00125 [UAX01849.1]
  KDN45_00110 [UAX01846.1]
  KDN45_18925 [UAX03693.1]
  KDN45_11315 [UAX00629.1]
GT5
  KDN45_08335 (GlgA) [UAX03343.1]
GT9
  KDN45_00185 (RfaC) [UAX01861.1]
  KDN45_00175 [UAX01859.1]
  KDN45_00155 (RfaQ) [UAX01855.1]
  KDN45_00190 (RfaF) [UAX01862.1]
GT19
  KDN45_13840 (LpxB) [UAX01083.1]
GT25
  KDN45_00180 [UAX01860.1]
GT26
  KDN45_00960 (RffM) [UAX01996.1]
GT28
  KDN45_12700 (MurG) [UAX00870.1]
GT30
  KDN45_00150 (WaaA) [UAX01854.1]
GT35
  KDN45_08340 (GlgP) [UAX03542.1]
GT51
  KDN45_02730 (MtgA) [UAX02313.1]
  KDN45_03905 (MrcB) [UAX02534.1]
  KDN45_17445 (MrcA) [UAX01737.1]
  KDN45_11890 (PbpC) [UAX00723.1]
GT56
  KDN45_00950 [UAX01994.1]
GT83
  KDN45_04190 (ArnT) [UAX02584.1]
  KDN45_07200 (ArnT) [UAX03130.1]
GT119
  KDN45_04820 (MrdB) [UAX02692.1]
  KDN45_12705 (FtsW) [UAX00871.1]
GT120
  KDN45_00955 (WzyE) [UAX01995.1]
GT121
  KDN45_00130 (RfaL) [UAX01850.1]
GTnc
  KDN45_00115 [UAX01847.1]
  KDN45_00285 [UAX01880.1]
PL8
  KDN45_12955 [UAX00919.1]
  KDN45_12960 [UAX00920.1]
CE9
  KDN45_04995 (NagA) [UAX02720.1]
  KDN45_12980 (NagA) [UAX00924.1]
CE11
  KDN45_12670 (LpxC) [UAX03585.1]
AA10
  KDN45_15635 [UAX01399.1]
CBM48+GH13
  KDN45_08325 (GlgX) [UAX03341.1]
  KDN45_08320 (GlgB) [UAX03340.1]
CBM50
  KDN45_08870 (MepM) [UAX03438.1]
  KDN45_13635 (NlpD) [UAX01048.1]